7,8-dihydroneopterin triphosphate biosynthesis in Boletus reticuloceps

Class: Cofactor biosynthesis. Proteins placed by automatic annotation (unreviewed entries).

Other members. Genes: JVT61DRAFT_12675 (A0A8I2YUJ4)
